EMBL GEMs Planktothrix serta PCC 8927: Fatty acid activation
Organism: Planktothrix serta PCC 8927
5 reactions and 1 gene.
The model file names no subsystems; reactions are grouped by the subsystem or pathway that their identifiers have in BiGG, VMH, KEGG or MetaCyc, so a group may be only a fragment of its pathway.

reaction | equation | compartment | EC | gene rule | PMID
Fatty acid  CoA ligase  hexadecanoate | ATP + CoA + Hexadecanoate (n-C16:0) → AMP + Palmitoyl-CoA (n-C16:0CoA) + Diphosphate | cytosol | 6.2.1.3 | WP_083623451.1 | -
Fatty acid  CoA ligase  hexadecenoate | ATP + CoA + Hexadecenoate (n-C16:1) → AMP + Hexadecenoyl-CoA (n-C16:1CoA) + Diphosphate | cytosol | - | WP_083623451.1 | -
Fatty acid  CoA ligase  octadecanoate | ATP + CoA + Octadecanoate (n-C18:0) → AMP + Diphosphate + Stearoyl-CoA (n-C18:0CoA) | cytosol | 6.2.1.3 | WP_083623451.1 | -
Fatty acid  CoA ligase  octadecenoate | ATP + CoA + Octadecenoate (n-C18:1) → AMP + Octadecenoyl-CoA (n-C18:1CoA) + Diphosphate | cytosol | - | WP_083623451.1 | -
Fatty-acid--CoA ligase (octanoate) | ATP + CoA + Octanoate (n-C8:0) → AMP + Octanoyl-CoA (n-C8:0CoA) + Diphosphate | cytosol | 6.2.1.3 | WP_083623451.1 | -